A KEGG organism pathway
Organism: Luteibacter anthropi (Prokaryotes > Bacteria > other Gammaproteobacteria > Luteibacter)
Projected from a reference pathway through KEGG orthologs, so not all of it need apply to this organism.

[Interactions and regulation (reference wiring, genes placed by orthology)]
  nagZ indirectly inhibits KR767_00630 [blaI]/KR767_17130 [blaI].
  KR767_00630 [blaI]/KR767_17130 [blaI] represses expression of bla.
  KR767_13885 [adeS] indirectly activates KR767_13895 [adeA] and KR767_13900 [adeB].
  KR767_02785 [ampC] inhibits beta-Lactam antibiotics.
  beta-Lactam antibiotics inhibits KR767_09800 [mrcA], mrdA, KR767_10500 [ftsI]/KR767_16780 [ftsI] and the complex of KR767_08895 [acrB] group (KR767_08895 [acrB], KR767_13410 [acrB], KR767_14260 [acrB], KR767_17195 [acrB], KR767_13900 [adeB]) + KR767_08900 [acrA] group (KR767_08900 [acrA], KR767_13415 [acrA], KR767_14255 [acrA], KR767_17200 [acrA], KR767_13895 [adeA]) + KR767_04335 [tolC] group (KR767_04335 [tolC], KR767_07295 [oprM], KR767_08905 [oprM], KR767_13905 [oprM], KR767_14250 [oprM], KR767_16700 [oprM], KR767_19390 [oprM]).
  beta-Lactam antibiotics indirectly activates KR767_05820 [ampG].
  beta-Lactam antibiotics activates KR767_00625 [blaR1]/KR767_12250 [blaR1]/KR767_17125 [blaR1].
  KR767_00625 [blaR1]/KR767_12250 [blaR1]/KR767_17125 [blaR1] inhibits KR767_00630 [blaI]/KR767_17130 [blaI].
  KR767_05820 [ampG] indirectly activates nagZ.
  bla inhibits beta-Lactam antibiotics.
  KR767_13890 [adeR] indirectly activates KR767_13895 [adeA] and KR767_13900 [adeB].

[Genes]
  KR767_05820: MFS transporter [K08218]
  nagZ (KR767_19790): beta-N-acetylhexosaminidase [K01207; EC 3.2.1.52]
  KR767_02785: beta-lactamase family protein [K01467; EC 3.5.2.6]
  KR767_00625: M56 family metallopeptidase [K02172]
  KR767_12250: peptidase M56 [K02172]
  KR767_17125: hypothetical protein [K02172]
  KR767_00630: BlaI/MecI/CopY family transcriptional regulator [K02171]
  KR767_17130: BlaI/MecI/CopY family transcriptional regulator [K02171]
  bla (KR767_13290): class A beta-lactamase [K17836; EC 3.5.2.6]
  KR767_08900: efflux RND transporter periplasmic adaptor subunit [K03585]
  KR767_13415: efflux RND transporter periplasmic adaptor subunit [K03585]
  KR767_14255: efflux RND transporter periplasmic adaptor subunit [K03585]
  KR767_17200: efflux RND transporter periplasmic adaptor subunit [K03585]
  KR767_08895: efflux RND transporter permease subunit [K18138]
  KR767_13410: multidrug efflux RND transporter permease subunit [K18138]
  KR767_14260: efflux RND transporter permease subunit [K18138]
  KR767_17195: efflux RND transporter permease subunit [K18138]
  KR767_07295: efflux transporter outer membrane subunit [K18139]
  KR767_08905: efflux transporter outer membrane subunit [K18139]
  KR767_13905: efflux transporter outer membrane subunit [K18139]
  KR767_14250: efflux transporter outer membrane subunit [K18139]
  KR767_16700: efflux transporter outer membrane subunit [K18139]
  KR767_19390: efflux transporter outer membrane subunit [K18139]
  KR767_13885: HAMP domain-containing protein [K18143; EC 2.7.13.3]
  KR767_13890: response regulator [K18144]
  KR767_13895: efflux RND transporter periplasmic adaptor subunit [K18145]
  KR767_13900: multidrug efflux RND transporter permease subunit [K18146]
  KR767_04335: TolC family outer membrane protein [K12340]
  KR767_09800: penicillin-binding protein 1A [K05366; EC 2.4.99.28, 3.4.16.4]
  mrdA (KR767_03890): penicillin-binding protein 2 [K05515; EC 3.4.16.4]
  KR767_10500: penicillin-binding protein 2 [K03587; EC 3.4.16.4]
  KR767_16780: penicillin-binding protein 2 [K03587; EC 3.4.16.4]
  bla (KR767_07540): subclass B3 metallo-beta-lactamase [K17837; EC 3.5.2.6]

The pathway described above: beta-Lactam resistance - Luteibacter anthropi
KEGG pathway lanh01501
Class: Human Diseases > Drug resistance: antimicrobial

[Modules complete in this genome]
  beta-Lactam resistance, Bla system (M00627)
  Multidrug resistance, efflux pump AdeABC (M00649)
